Organism: Beta vulgaris
Source: MapMan bin assignment (PLAZA 5.0)

Genes assigned to this bin (1):
- EL10Ac9g20788

MapMan bin: RNA processing > organelle machinery > pre-mRNA splicing > plastidial RNA splicing > group-II intron splicing > splicing factor (THA8)
Identifier: 16.11.4.1.1.7
Parent bin: RNA processing > organelle machinery > pre-mRNA splicing > plastidial RNA splicing > group-II intron splicing
